# Tryptophan metabolism - Devosia ginsengisoli
KEGG pathway dea00380
Organism: Devosia ginsengisoli (Prokaryotes > Bacteria > Alphaproteobacteria > Devosia)
The steps and any description are KEGG's general ones. This genome's genes are matched to them by orthology.
Class: Metabolism > Amino acid metabolism

[Reactions]
  2-Amino-3-carboxymuconate semialdehyde => 2-Aminomuconate semialdehyde. 2-Amino-3-carboxymuconate semialdehyde <=> 2-Aminomuconate semialdehyde + CO2 (R04323, EC 4.1.1.45). Catalysed by aminocarboxymuconate-semialdehyde decarboxylase: FPZ08_11755.
  3-Hydroxyanthranilate => Cinnavalininate. 2 3-Hydroxyanthranilate + 4 Oxygen <=> Cinnavalininate + 2 Superoxide + 2 Hydrogen peroxide + 2 H+ (R02670, EC 1.11.1.21). Catalysed by catalase-peroxidase: katG (FPZ08_09210).
  Indole-3-acetaldehyde => Indole-3-acetate. Indole-3-acetaldehyde + NAD+ + H2O <=> Indole-3-acetate + NADH + H+ (R02678, EC 1.2.1.3). Catalysed by aldehyde dehydrogenase (NAD+): FPZ08_17855, FPZ08_20210, FPZ08_20865.
  2-Oxoadipate => Glutaryl-CoA. 2-Oxoadipate + CoA + NAD+ <=> Glutaryl-CoA + CO2 + NADH + H+ (R01933, EC 1.2.1.-). Catalysed by dihydrolipoyl dehydrogenase: lpdA (FPZ08_05605), FPZ08_10930; 2-oxoglutarate dehydrogenase E2 component (dihydrolipoamide succinyltransferase): odhB (FPZ08_10950).
  Crotonoyl-CoA => (S)-3-Hydroxybutanoyl-CoA. (S)-3-Hydroxybutanoyl-CoA <=> Crotonoyl-CoA + H2O (R03026, EC 4.2.1.17). Catalysed by 3-hydroxyacyl-CoA dehydrogenase / enoyl-CoA hydratase / 3-hydroxybutyryl-CoA epimerase: FPZ08_12380.
  (S)-3-Hydroxybutanoyl-CoA => Acetoacetyl-CoA. (S)-3-Hydroxybutanoyl-CoA + NAD+ <=> Acetoacetyl-CoA + NADH + H+ (R01975, EC 1.1.1.35). Catalysed by 3-hydroxyacyl-CoA dehydrogenase / enoyl-CoA hydratase / 3-hydroxybutyryl-CoA epimerase: FPZ08_12380.
  Acetoacetyl-CoA => Acetyl-CoA. 2 Acetyl-CoA <=> CoA + Acetoacetyl-CoA (R00238, EC 2.3.1.9). Catalysed by acetyl-CoA C-acetyltransferase: FPZ08_01295, FPZ08_05425, FPZ08_12375.
  5-Hydroxyindoleacetaldehyde => 5-Hydroxyindoleacetate. 5-Hydroxyindoleacetaldehyde + NAD+ + H2O <=> 5-Hydroxyindoleacetate + H+ + NADH (R04903, EC 1.2.1.3). Catalysed by aldehyde dehydrogenase (NAD+): FPZ08_17855, FPZ08_20210, FPZ08_20865.
